# Phosphonate and phosphinate metabolism - Dermacentor silvarum
KEGG pathway dsv00440
Organism: Dermacentor silvarum (Eukaryotes > Animals > other Arthropods > Chelicerates)
Genes are placed on KEGG's reference pathway by orthology. The organism may not use every step.
Class: Metabolism > Metabolism of other amino acids

[Reactions]
2-Aminoethylphosphonate => CMP-2-aminoethylphosphonate. CTP + 2-Aminoethylphosphonate <=> Diphosphate + CMP-2-aminoethylphosphonate (R04247, EC 2.7.7.14). Catalysed by ethanolamine-phosphate cytidylyltransferase: Pect (119453531).
CMP-2-aminoethylphosphonate => Diacylglyceryl-2-aminoethylphosphonate. CMP-2-aminoethylphosphonate + 1,2-Diacyl-sn-glycerol <=> CMP + Diacylglyceryl-2-aminoethylphosphonate (R04920, EC 2.7.8.1). Catalysed by ethanolaminephosphotransferase: bbc (119450892), 119466083; choline/ethanolamine phosphotransferase: 119449909.
N-Trimethyl-2-aminoethylphosphonate => CMP-N-trimethyl-2-aminoethylphosphonate. CTP + N-Trimethyl-2-aminoethylphosphonate <=> Diphosphate + CMP-N-trimethyl-2-aminoethylphosphonate (R02590, EC 2.7.7.15). Catalysed by choline-phosphate cytidylyltransferase: 119441917, 119463578.
CMP-N-trimethyl-2-aminoethylphosphonate => Diacylglyceryl-N-trimethyl-2-aminoethylphosphonate. CMP-N-trimethyl-2-aminoethylphosphonate + 1,2-Diacyl-sn-glycerol <=> CMP + Diacylglyceryl-N-trimethyl-2-aminoethylphosphonate (R04922, EC 2.7.8.2). Catalysed by choline/ethanolamine phosphotransferase: 119449909.
